Cell Envelope Biosynthesis in Rhizobium oryziradicis N19
Subsystem of EMBL GEMs Rhizobium oryziradicis N19, a genome-scale metabolic model of Rhizobium oryziradicis N19. It holds 115 reactions and 55 genes.
The model file names no subsystems; reactions are grouped by the subsystem or pathway that their identifiers have in BiGG, VMH, KEGG or MetaCyc, so a group may be only a fragment of its pathway.

- Acetoacetyl-ACP + H+ + NADPH <-> (3R)-3-Hydroxyacyl-[acyl-carrier protein] + NADP+ in the cytosol. 3-oxoacyl-[acyl-carrier-protein] reductase (n-C4:0) (EC 1.1.1.100), encoded by WP_075638340.1 or WP_075640458.1 or WP_075640792.1 or WP_075641227.1 or WP_075641340.1.
- (3R)-3-Hydroxyacyl-[acyl-carrier protein] -> But-2-enoyl-[acyl-carrier protein] + H2O in the cytosol. 3-hydroxyacyl-[acyl-carrier-protein] dehydratase (n-C4:0) (EC 4.2.1.58), encoded by WP_075639250.1 or WP_075640966.1 or WP_075641116.1.
- But-2-enoyl-[acyl-carrier protein] + H+ + NADH -> Butyryl-ACP (n-C4:0ACP) + NAD+ in the cytosol. Enoyl-[acyl-carrier-protein] reductase (NADH) (n-C4:0) (EC 2.3.1.-), encoded by WP_075638643.1 or WP_075639252.1.
- Butyryl-ACP (n-C4:0ACP) + H+ + Malonyl-[acyl-carrier protein] -> 3-Oxohexanoyl-[acyl-carrier protein] + Acyl carrier protein + CO2 in the cytosol. 3-oxoacyl-[acyl-carrier-protein] synthase (n-C6:0) (EC 2.3.1.86), encoded by WP_075639251.1 or WP_075639462.1 or WP_075640525.1 or WP_075641076.1.
- 3-Oxohexanoyl-[acyl-carrier protein] + H+ + NADPH <-> (R)-3-Hydroxyhexanoyl-[acyl-carrier protein] + NADP+ in the cytosol. 3-oxoacyl-[acyl-carrier-protein] reductase (n-C6:0) (EC 2.3.1.86), encoded by WP_075638340.1 or WP_075640458.1 or WP_075640792.1 or WP_075641227.1 or WP_075641340.1.
- (R)-3-Hydroxyhexanoyl-[acyl-carrier protein] -> H2O + Trans-Hex-2-enoyl-[acyl-carrier protein] in the cytosol. 3-hydroxyacyl-[acyl-carrier-protein] dehydratase (n-C6:0) (EC 4.2.1.59), encoded by WP_075639250.1 or WP_075640966.1 or WP_075641116.1.
- H+ + NADH + Trans-Hex-2-enoyl-[acyl-carrier protein] -> Hexanoyl-ACP (n-C6:0ACP) + NAD+ in the cytosol. Enoyl-[acyl-carrier-protein] reductase (NADH) (n-C6:0) (EC 2.3.1.-), encoded by WP_075638643.1 or WP_075639252.1.
- H+ + Hexanoyl-ACP (n-C6:0ACP) + Malonyl-[acyl-carrier protein] -> 3-Oxooctanoyl-[acyl-carrier protein] + Acyl carrier protein + CO2 in the cytosol. 3-oxoacyl-[acyl-carrier-protein] synthase (n-C8:0) (EC 2.3.1.86), encoded by WP_075639251.1 or WP_075639462.1 or WP_075640525.1 or WP_075641076.1.
- 3-Oxooctanoyl-[acyl-carrier protein] + H+ + NADPH <-> (R)-3-Hydroxyoctanoyl-[acyl-carrier protein] + NADP+ in the cytosol. 3-oxoacyl-[acyl-carrier-protein] reductase (n-C8:0) (EC 2.3.1.86), encoded by WP_075638340.1 or WP_075640458.1 or WP_075640792.1 or WP_075641227.1 or WP_075641340.1.
- (R)-3-Hydroxyoctanoyl-[acyl-carrier protein] -> H2O + Trans-Oct-2-enoyl-[acyl-carrier protein] in the cytosol. 3-hydroxyacyl-[acyl-carrier-protein] dehydratase (n-C8:0) (EC 4.2.1.59), encoded by WP_075639250.1 or WP_075640966.1 or WP_075641116.1.
- H+ + NADH + Trans-Oct-2-enoyl-[acyl-carrier protein] -> NAD+ + Octanoyl-ACP (n-C8:0ACP) in the cytosol. Enoyl-[acyl-carrier-protein] reductase (NADH) (n-C8:0) (EC 2.3.1.-), encoded by WP_075638643.1 or WP_075639252.1.
- H+ + Malonyl-[acyl-carrier protein] + Octanoyl-ACP (n-C8:0ACP) -> 3-Oxodecanoyl-[acyl-carrier protein] + Acyl carrier protein + CO2 in the cytosol. 3-oxoacyl-[acyl-carrier-protein] synthase (n-C10:0) (EC 2.3.1.86), encoded by WP_075639251.1 or WP_075639462.1 or WP_075640525.1 or WP_075641076.1.
- 3-Oxodecanoyl-[acyl-carrier protein] + H+ + NADPH <-> (R)-3-Hydroxydecanoyl-[acyl-carrier protein] + NADP+ in the cytosol. 3-oxoacyl-[acyl-carrier-protein] reductase (n-C10:0) (EC 2.3.1.86), encoded by WP_075638340.1 or WP_075640458.1 or WP_075640792.1 or WP_075641227.1 or WP_075641340.1.
- (R)-3-Hydroxydecanoyl-[acyl-carrier protein] -> H2O + Trans-Dec-2-enoyl-[acyl-carrier protein] in the cytosol. 3-hydroxyacyl-[acyl-carrier-protein] dehydratase (n-C10:0) (EC 4.2.1.59), encoded by WP_075639250.1 or WP_075640966.1 or WP_075641116.1.
- H+ + NADH + Trans-Dec-2-enoyl-[acyl-carrier protein] -> Decanoyl-ACP (n-C10:0ACP) + NAD+ in the cytosol. Enoyl-[acyl-carrier-protein] reductase (NADH) (n-C10:0) (EC 2.3.1.-), encoded by WP_075638643.1 or WP_075639252.1.
- Decanoyl-ACP (n-C10:0ACP) + H+ + Malonyl-[acyl-carrier protein] -> 3-Oxododecanoyl-[acyl-carrier protein] + Acyl carrier protein + CO2 in the cytosol. 3-oxoacyl-[acyl-carrier-protein] synthase (n-C12:0) (EC 2.3.1.86), encoded by WP_075639251.1 or WP_075639462.1 or WP_075640525.1 or WP_075641076.1.
- 3-Oxododecanoyl-[acyl-carrier protein] + H+ + NADPH <-> (R)-3-Hydroxydodecanoyl-[acyl-carrier protein] + NADP+ in the cytosol. 3-oxoacyl-[acyl-carrier-protein] reductase (n-C12:0) (EC 2.3.1.86), encoded by WP_075638340.1 or WP_075640458.1 or WP_075640792.1 or WP_075641227.1 or WP_075641340.1.
- (R)-3-Hydroxydodecanoyl-[acyl-carrier protein] -> H2O + Trans-Dodec-2-enoyl-[acyl-carrier protein] in the cytosol. 3-hydroxyacyl-[acyl-carrier-protein] dehydratase (n-C12:0) (EC 4.2.1.59), encoded by WP_075639250.1 or WP_075640966.1 or WP_075641116.1.
- H+ + NADH + Trans-Dodec-2-enoyl-[acyl-carrier protein] -> Dodecanoyl-ACP (n-C12:0ACP) + NAD+ in the cytosol. Enoyl-[acyl-carrier-protein] reductase (NADH) (n-C12:0) (EC 2.3.1.-), encoded by WP_075638643.1 or WP_075639252.1.
- Dodecanoyl-ACP (n-C12:0ACP) + H+ + Malonyl-[acyl-carrier protein] -> 3-Oxotetradecanoyl-[acyl-carrier protein] + Acyl carrier protein + CO2 in the cytosol. 3-oxoacyl-[acyl-carrier-protein] synthase (n-C14:0) (EC 2.3.1.86), encoded by WP_075639251.1 or WP_075639462.1 or WP_075640525.1 or WP_075641076.1.
- 3-Oxotetradecanoyl-[acyl-carrier protein] + H+ + NADPH <-> (R)-3-Hydroxytetradecanoyl-[acyl-carrier protein] + NADP+ in the cytosol. 3-oxoacyl-[acyl-carrier-protein] reductase (n-C14:0) (EC 2.3.1.86), encoded by WP_075638340.1 or WP_075640458.1 or WP_075640792.1 or WP_075641227.1 or WP_075641340.1.
- (R)-3-Hydroxytetradecanoyl-[acyl-carrier protein] -> H2O + Trans-Tetradec-2-enoyl-[acyl-carrier protein] in the cytosol. 3-hydroxyacyl-[acyl-carrier-protein] dehydratase (n-C14:0) (EC 4.2.1.59), encoded by WP_075639250.1 or WP_075640966.1 or WP_075641116.1.
- H+ + NADH + Trans-Tetradec-2-enoyl-[acyl-carrier protein] -> Myristoyl-ACP (n-C14:0ACP) + NAD+ in the cytosol. Enoyl-[acyl-carrier-protein] reductase (NADH) (n-C14:0) (EC 2.3.1.-), encoded by WP_075638643.1 or WP_075639252.1.
- H+ + Malonyl-[acyl-carrier protein] + Myristoyl-ACP (n-C14:0ACP) -> 3-Oxohexadecanoyl-[acyl-carrier protein] + Acyl carrier protein + CO2 in the cytosol. 3-oxoacyl-[acyl-carrier-protein] synthase (n-C16:0) (EC 2.3.1.86), encoded by WP_075639251.1 or WP_075639462.1 or WP_075640525.1 or WP_075641076.1.
- 3-Oxohexadecanoyl-[acyl-carrier protein] + H+ + NADPH <-> R-3-hydroxypalmitoyl-[acyl-carrier protein] + NADP+ in the cytosol. 3-oxoacyl-[acyl-carrier-protein] reductase (n-C16:0) (EC 2.3.1.86), encoded by WP_075638340.1 or WP_075640458.1 or WP_075640792.1 or WP_075641227.1 or WP_075641340.1.
- R-3-hydroxypalmitoyl-[acyl-carrier protein] -> H2O + Trans-Hexadec-2-enoyl-[acyl-carrier protein] in the cytosol. 3-hydroxyacyl-[acyl-carrier-protein] dehydratase (n-C16:0) (EC 4.2.1.59), encoded by WP_075639250.1 or WP_075640966.1 or WP_075641116.1.
- H+ + NADH + Trans-Hexadec-2-enoyl-[acyl-carrier protein] -> NAD+ + Palmitoyl-ACP (n-C16:0ACP) in the cytosol. Enoyl-[acyl-carrier-protein] reductase (NADH) (n-C16:0) (EC 1.3.1.9), encoded by WP_075638643.1 or WP_075639252.1.
- H+ + Malonyl-[acyl-carrier protein] + Palmitoyl-ACP (n-C16:0ACP) -> 3-Oxooctadecanoyl-[acyl-carrier protein] + Acyl carrier protein + CO2 in the cytosol. 3-oxoacyl-[acyl-carrier-protein] synthase (n-C18:0) (EC 2.3.1.41), encoded by WP_075639251.1 or WP_075639462.1 or WP_075640525.1 or WP_075641076.1.
- 3-Oxooctadecanoyl-[acyl-carrier protein] + H+ + NADPH <-> (R)-3-Hydroxyoctadecanoyl-[acyl-carrier protein] + NADP+ in the cytosol. 3-oxoacyl-[acyl-carrier-protein] reductase (n-C18:0) (EC 1.1.1.100), encoded by WP_075638340.1 or WP_075640458.1 or WP_075640792.1 or WP_075641227.1 or WP_075641340.1.
- (R)-3-Hydroxyoctadecanoyl-[acyl-carrier protein] -> H2O + Trans-octadec-2-enoyl-[acyl-carrier protein] in the cytosol. 3-hydroxyacyl-[acyl-carrier-protein] dehydratase (n-C18:0) (EC 4.2.1.61), encoded by WP_075639250.1 or WP_075640966.1 or WP_075641116.1.
- H+ + NADH + Trans-octadec-2-enoyl-[acyl-carrier protein] -> NAD+ + Octadecanoyl-ACP (n-C18:0ACP) in the cytosol. Enoyl-[acyl-carrier-protein] reductase (NADH) (n-C18:0) (EC 1.3.1.9), encoded by WP_075638643.1 or WP_075639252.1.
- H+ + NADPH + Trans-octadec-2-enoyl-[acyl-carrier protein] -> NADP+ + Octadecanoyl-ACP (n-C18:0ACP) in the cytosol. Enoyl-[acyl-carrier-protein] reductase (NADPH) (n-C18:0) (EC 1.3.1.10), encoded by WP_075638643.1 or WP_075639252.1.
- Acyl carrier protein + ATP + Tetradecenoate (n-C14:1) -> AMP + Diphosphate + Cis-tetradec-7-enoyl-[acyl-carrier protein] (n-C14:1) in the cytosol. Acyl-[acyl-carrier-protein] synthetase  (n-C14:1) (EC 6.2.1.20), no gene assigned.
- H+ + Malonyl-[acyl-carrier protein] + Cis-tetradec-7-enoyl-[acyl-carrier protein] (n-C14:1) -> 3-oxo-cis-palm-9-eoyl-[acyl-carrier protein] + Acyl carrier protein + CO2 in the cytosol. 3-oxoacyl-[acyl-carrier-protein] synthase (n-C16:1) (EC 2.3.1.41), encoded by WP_075639251.1 or WP_075639462.1 or WP_075640525.1 or WP_075641076.1.
- 3-oxo-cis-palm-9-eoyl-[acyl-carrier protein] + H+ + NADPH -> (R)-3-hydroxy-cis-palm-9-eoyl-[acyl-carrier protein] + NADP+ in the cytosol. 3-oxoacyl-[acyl-carrier-protein] reductase (n-C16:1) (EC 1.1.1.100), encoded by WP_075638340.1 or WP_075640458.1 or WP_075640792.1 or WP_075641227.1 or WP_075641340.1.
- (R)-3-hydroxy-cis-palm-9-eoyl-[acyl-carrier protein] -> H2O + Trans-3-cis-9-palmitoleoyl-[acyl-carrier protein] in the cytosol. 3-hydroxyacyl-[acyl-carrier-protein] dehydratase (n-C16:1) (EC 4.2.1.61), encoded by WP_075639250.1 or WP_075640966.1 or WP_075641116.1.
- H+ + NADH + Trans-3-cis-9-palmitoleoyl-[acyl-carrier protein] -> Cis-hexadec-9-enoyl-[acyl-carrier protein] (n-C16:1) + NAD+ in the cytosol. Enoyl-[acyl-carrier-protein] reductase (NADH) (n-C16:1) (EC 1.3.1.9), encoded by WP_075638643.1 or WP_075639252.1.
- H+ + Cis-hexadec-9-enoyl-[acyl-carrier protein] (n-C16:1) + Malonyl-[acyl-carrier protein] -> 3-oxo-cis-vacc-11-enoyl-[acyl-carrier protein] + Acyl carrier protein + CO2 in the cytosol. 3-oxoacyl-[acyl-carrier-protein] synthase (n-C18:1) (EC 2.3.1.179), encoded by WP_075639251.1 or WP_075639462.1 or WP_075640525.1 or WP_075641076.1.
- 3-oxo-cis-vacc-11-enoyl-[acyl-carrier protein] + H+ + NADPH -> (R)-3-hydroxy-cis-vacc-11-enoyl-[acyl-carrier protein] + NADP+ in the cytosol. 3-oxoacyl-[acyl-carrier-protein] reductase (n-C18:1) (EC 1.1.1.100), encoded by WP_075638340.1 or WP_075640458.1 or WP_075640792.1 or WP_075641227.1 or WP_075641340.1.
- (R)-3-hydroxy-cis-vacc-11-enoyl-[acyl-carrier protein] -> H2O + Trans-3-cis-11-vacceoyl-[acyl-carrier protein] in the cytosol. 3-hydroxyacyl-[acyl-carrier-protein] dehydratase (n-C18:1) (EC 4.2.1.61), encoded by WP_075639250.1 or WP_075640966.1 or WP_075641116.1.
- H+ + NADH + Trans-3-cis-11-vacceoyl-[acyl-carrier protein] -> NAD+ + Cis-octadec-11-enoyl-[acyl-carrier protein] (n-C18:1) in the cytosol. Enoyl-[acyl-carrier-protein] reductase (NADH) (n-C18:1) (EC 1.3.1.9), encoded by WP_075638643.1 or WP_075639252.1.
- H+ + NADPH + Trans-3-cis-11-vacceoyl-[acyl-carrier protein] -> NADP+ + Cis-octadec-11-enoyl-[acyl-carrier protein] (n-C18:1) in the cytosol. Enoyl-[acyl-carrier-protein] reductase (NADPH) (n-C18:1) (EC 1.3.1.10), encoded by WP_075638643.1 or WP_075639252.1.
- Acyl carrier protein + ATP + Dodecanoate (n-C12:0) -> AMP + Dodecanoyl-ACP (n-C12:0ACP) + Diphosphate in the cytosol. Acyl-[acyl-carrier-protein] synthetase  (n-C12:0) (EC 6.2.1.), no gene assigned.
- Acyl carrier protein + ATP + Decanoate (n-C10:0) -> AMP + Decanoyl-ACP (n-C10:0ACP) + Diphosphate in the cytosol. Acyl-[acyl-carrier-protein] synthetase  (n-C10:0) (EC 6.2.1.20), no gene assigned.
- H+ + NADPH + Trans-3-cis-9-palmitoleoyl-[acyl-carrier protein] -> Cis-hexadec-9-enoyl-[acyl-carrier protein] (n-C16:1) + NADP+ in the cytosol. Enoyl-[acyl-carrier-protein] reductase (NADPH) (n-C16:1) (EC 1.3.1.10), encoded by WP_075638643.1 or WP_075639252.1.
- H+ + NADPH + Trans-Hexadec-2-enoyl-[acyl-carrier protein] -> NADP+ + Palmitoyl-ACP (n-C16:0ACP) in the cytosol. Enoyl-[acyl-carrier-protein] reductase (NADPH) (n-C16:0) (EC 1.3.1.10), encoded by WP_075638643.1 or WP_075639252.1.
- H+ + NADPH + Trans-Tetradec-2-enoyl-[acyl-carrier protein] -> Myristoyl-ACP (n-C14:0ACP) + NADP+ in the cytosol. Enoyl-[acyl-carrier-protein] reductase (NADPH) (n-C14:0) (EC 2.3.1.86), encoded by WP_075638643.1 or WP_075639252.1.
- H+ + NADPH + Trans-Dodec-2-enoyl-[acyl-carrier protein] -> Dodecanoyl-ACP (n-C12:0ACP) + NADP+ in the cytosol. Enoyl-[acyl-carrier-protein] reductase (NADPH) (n-C12:0) (EC 2.3.1.86), encoded by WP_075638643.1 or WP_075639252.1.
- H+ + NADPH + Trans-Dec-2-enoyl-[acyl-carrier protein] -> Decanoyl-ACP (n-C10:0ACP) + NADP+ in the cytosol. Enoyl-[acyl-carrier-protein] reductase (NADPH) (n-C10:0) (EC 2.3.1.86), encoded by WP_075638643.1 or WP_075639252.1.
- Trans-Dec-2-enoyl-[acyl-carrier protein] <-> Cis-dec-3-enoyl-[acyl-carrier protein] (n-C10:1) in the cytosol. Trans-2-decenoyl-ACP isomerase, encoded by WP_075639250.1 or WP_075640966.1.
- Cis-dec-3-enoyl-[acyl-carrier protein] (n-C10:1) + H+ + Malonyl-[acyl-carrier protein] -> 3-oxo-cis-dodec-5-enoyl-[acyl-carrier protein] + Acyl carrier protein + CO2 in the cytosol. 3-oxoacyl-[acyl-carrier-protein] synthase (n-C12:1) (EC 2.3.1.41), encoded by WP_075639251.1 or WP_075639462.1 or WP_075640525.1 or WP_075641076.1.
- 3-oxo-cis-dodec-5-enoyl-[acyl-carrier protein] + H+ + NADPH -> (R)-3-hydroxy-cis-dodec-5-enoyl-[acyl-carrier protein] + NADP+ in the cytosol. 3-oxoacyl-[acyl-carrier-protein] reductase (n-C12:1) (EC 1.1.1.100), encoded by WP_075638340.1 or WP_075640458.1 or WP_075640792.1 or WP_075641227.1 or WP_075641340.1.
- (R)-3-hydroxy-cis-dodec-5-enoyl-[acyl-carrier protein] -> H2O + Trans-3-cis-5-dodecenoyl-[acyl-carrier protein] in the cytosol. 3-hydroxyacyl-[acyl-carrier-protein] dehydratase (n-C12:1) (EC 4.2.1.61), encoded by WP_075639250.1 or WP_075640966.1 or WP_075641116.1.
- H+ + NADH + Trans-3-cis-5-dodecenoyl-[acyl-carrier protein] -> Cis-dodec-5-enoyl-[acyl-carrier protein] (n-C12:1) + NAD+ in the cytosol. Enoyl-[acyl-carrier-protein] reductase (NADH) (n-C12:1) (EC 1.3.1.9), encoded by WP_075638643.1 or WP_075639252.1.
- Cis-dodec-5-enoyl-[acyl-carrier protein] (n-C12:1) + H+ + Malonyl-[acyl-carrier protein] -> 3-oxo-cis-myristol-7-eoyl-[acyl-carrier protein] + Acyl carrier protein + CO2 in the cytosol. 3-oxoacyl-[acyl-carrier-protein] synthase (n-C14:1) (EC 2.3.1.41), encoded by WP_075639251.1 or WP_075639462.1 or WP_075640525.1 or WP_075641076.1.
- 3-oxo-cis-myristol-7-eoyl-[acyl-carrier protein] + H+ + NADPH -> (R)-3-hydroxy-cis-myristol-7-eoyl-[acyl-carrier protein] + NADP+ in the cytosol. 3-oxoacyl-[acyl-carrier-protein] reductase (n-C14:1) (EC 1.1.1.100), encoded by WP_075638340.1 or WP_075640458.1 or WP_075640792.1 or WP_075641227.1 or WP_075641340.1.
- (R)-3-hydroxy-cis-myristol-7-eoyl-[acyl-carrier protein] -> H2O + Trans-3-cis-7-myristoleoyl-[acyl-carrier protein] in the cytosol. 3-hydroxyacyl-[acyl-carrier-protein] dehydratase (n-C14:1) (EC 4.2.1.61), encoded by WP_075639250.1 or WP_075640966.1 or WP_075641116.1.
- H+ + NADH + Trans-3-cis-7-myristoleoyl-[acyl-carrier protein] -> NAD+ + Cis-tetradec-7-enoyl-[acyl-carrier protein] (n-C14:1) in the cytosol. Enoyl-[acyl-carrier-protein] reductase (NADH) (n-C14:1) (EC 1.3.1.9), encoded by WP_075638643.1 or WP_075639252.1.
- H+ + NADPH + Trans-3-cis-7-myristoleoyl-[acyl-carrier protein] -> NADP+ + Cis-tetradec-7-enoyl-[acyl-carrier protein] (n-C14:1) in the cytosol. Enoyl-[acyl-carrier-protein] reductase (NADPH) (n-C14:1) (EC 1.3.1.10), encoded by WP_075638643.1 or WP_075639252.1.
- H+ + NADPH + Trans-3-cis-5-dodecenoyl-[acyl-carrier protein] -> Cis-dodec-5-enoyl-[acyl-carrier protein] (n-C12:1) + NADP+ in the cytosol. Enoyl-[acyl-carrier-protein] reductase (NADPH) (n-C12:1) (EC 1.3.1.10), encoded by WP_075638643.1 or WP_075639252.1.
- H+ + NADPH + Trans-Oct-2-enoyl-[acyl-carrier protein] -> NADP+ + Octanoyl-ACP (n-C8:0ACP) in the cytosol. Enoyl-[acyl-carrier-protein] reductase (NADPH) (n-C8:0) (EC 2.3.1.86), encoded by WP_075638643.1 or WP_075639252.1.
- H+ + NADPH + Trans-Hex-2-enoyl-[acyl-carrier protein] -> Hexanoyl-ACP (n-C6:0ACP) + NADP+ in the cytosol. Enoyl-[acyl-carrier-protein] reductase (NADPH) (n-C6:0) (EC 2.3.1.86), encoded by WP_075638643.1 or WP_075639252.1.
- But-2-enoyl-[acyl-carrier protein] + H+ + NADPH -> Butyryl-ACP (n-C4:0ACP) + NADP+ in the cytosol. Enoyl-[acyl-carrier-protein] reductase (NADPH) (n-C4:0) (EC 2.3.1.86), encoded by WP_075638643.1 or WP_075639252.1.
- 2 D-Alanine + ATP <-> ADP + D-Alanyl-D-alanine + H+ + Phosphate in the cytosol. D-alanine-D-alanine ligase (reversible) (EC 6.3.2.4), encoded by WP_075640018.1.
- D-Alanyl-D-alanine + ATP + UDP-N-acetylmuramoyl-L-alanyl-D-gamma-glutamyl-meso-2,6-diaminopimelate -> ADP + H+ + Phosphate + UDP-N-acetylmuramoyl-L-alanyl-D-glutamyl-meso-2,6-diaminopimeloyl-D-alanyl-D-alanine in the cytosol. UDP-N-acetylmuramoyl-L-alanyl-D-glutamyl-meso-2,6-diaminopimeloyl-D-alanyl-D-alanine synthetase (EC 6.3.2.10), encoded by WP_075640010.1.
- Undecaprenyl phosphate + UDP-N-acetylmuramoyl-L-alanyl-D-glutamyl-meso-2,6-diaminopimeloyl-D-alanyl-D-alanine -> Undecaprenyl-diphospho-N-acetylmuramoyl-L-alanyl-D-glutamyl-meso-2,6-diaminopimeloyl-D-alanyl-D-alanine + UMP in the cytosol. Phospho-N-acetylmuramoyl-pentapeptide-transferase (meso-2,6-diaminopimelate) (EC 2.7.8.13), encoded by WP_075640011.1.
- UDP-N-acetyl-D-glucosamine + Undecaprenyl-diphospho-N-acetylmuramoyl-L-alanyl-D-glutamyl-meso-2,6-diaminopimeloyl-D-alanyl-D-alanine -> H+ + Undecaprenyl-diphospho-N-acetylmuramoyl-(N-acetylglucosamine)-L-ala-D-glu-meso-2,6-diaminopimeloyl-D-ala-D-ala + UDP in the cytosol. UDP-N-acetylglucosamine-N-acetylmuramyl-(pentapeptide)pyrophosphoryl-undecaprenol N-acetylglucosamine transferase (EC 2.4.1.227), encoded by WP_075640014.1.
- Ethanolamine -> Acetaldehyde + Ammonium in the cytosol. Ethanolamine ammonia-lyase (EC 4.3.1.7), encoded by WP_075641852.1 and WP_075641853.1.
- ATP [cytosol] + CoA [cytosol] + Decanoate (n-C10:0) [periplasm] + H+ [periplasm] -> AMP [cytosol] + Decanoyl-CoA (n-C10:0CoA) [cytosol] + H+ [cytosol] + Diphosphate [cytosol]. Fatty-acid-CoA ligase (decanoate transport via vectoral Co-A coupling), encoded by WP_075637549.1 or WP_075639030.1.
- Decanoyl-CoA (n-C10:0CoA) + H2O -> CoA + Decanoate (n-C10:0) + H+ in the cytosol. Fatty-acid-CoA thioesterase (decanoate) (EC 3.1.2.2), encoded by WP_075641411.1.
- ATP [cytosol] + CoA [cytosol] + Dodecanoate (n-C12:0) [periplasm] + H+ [periplasm] -> AMP [cytosol] + Dodecanoyl-CoA (n-C12:0CoA) [cytosol] + H+ [cytosol] + Diphosphate [cytosol]. Fatty-acid-CoA ligase (dodecanoate transport via vectoral Co-A coupling), encoded by WP_075637549.1 or WP_075639030.1.
- Dodecanoyl-CoA (n-C12:0CoA) + H2O -> CoA + Dodecanoate (n-C12:0) + H+ in the cytosol. Fatty-acid-CoA thioesterase (dodecanoate) (EC 3.1.2.2), encoded by WP_075641411.1.
- ATP [cytosol] + CoA [cytosol] + H+ [periplasm] + Tetradecanoate (n-C14:0) [periplasm] -> AMP [cytosol] + H+ [cytosol] + Diphosphate [cytosol] + Tetradecanoyl-CoA (n-C14:0CoA) [cytosol]. Fatty-acid-CoA ligase (tetradecanoate transport via vectoral Co-A coupling), encoded by WP_075637549.1 or WP_075639030.1.
- H2O + Tetradecanoyl-CoA (n-C14:0CoA) -> CoA + H+ + Tetradecanoate (n-C14:0) in the cytosol. Fatty-acid-CoA thioesterase (tetradecanoate) (EC 3.1.2.2), encoded by WP_075639374.1 or WP_075641411.1.
- ATP [cytosol] + CoA [cytosol] + H+ [periplasm] + Tetradecenoate (n-C14:1) [periplasm] -> AMP [cytosol] + H+ [cytosol] + Diphosphate [cytosol] + Tetradecenoyl-CoA (n-C14:1CoA) [cytosol]. Fatty-acid-CoA ligase (tetradecenoate transport via vectoral Co-A coupling), encoded by WP_075639030.1.
- H2O + Tetradecenoyl-CoA (n-C14:1CoA) -> CoA + H+ + Tetradecenoate (n-C14:1) in the cytosol. Fatty-acid-CoA thioesterase (tetradecenoate), encoded by WP_075641411.1.
- ATP [cytosol] + CoA [cytosol] + H+ [periplasm] + Hexadecanoate (n-C16:0) [periplasm] -> AMP [cytosol] + H+ [cytosol] + Palmitoyl-CoA (n-C16:0CoA) [cytosol] + Diphosphate [cytosol]. Fatty-acid-CoA ligase (hexadecanoate transport via vectoral Co-A coupling), encoded by WP_075637549.1 or WP_075639030.1.
- H2O + Palmitoyl-CoA (n-C16:0CoA) -> CoA + H+ + Hexadecanoate (n-C16:0) in the cytosol. Fatty-acid-CoA thioesterase (hexadecanoate) (EC 3.1.2.22), encoded by WP_075639374.1 or WP_075641411.1.
- ATP [cytosol] + CoA [cytosol] + H+ [periplasm] + Hexadecenoate (n-C16:1) [periplasm] -> AMP [cytosol] + H+ [cytosol] + Hexadecenoyl-CoA (n-C16:1CoA) [cytosol] + Diphosphate [cytosol]. Fatty-acid-CoA ligase (hexadecenoate transport via vectoral Co-A coupling), encoded by WP_075639030.1.
- H2O + Hexadecenoyl-CoA (n-C16:1CoA) -> CoA + H+ + Hexadecenoate (n-C16:1) in the cytosol. Fatty-acid-CoA thioesterase (hexadecenoate), encoded by WP_075639374.1 or WP_075641411.1.
- ATP [cytosol] + CoA [cytosol] + H+ [periplasm] + Octadecanoate (n-C18:0) [periplasm] -> AMP [cytosol] + H+ [cytosol] + Diphosphate [cytosol] + Stearoyl-CoA (n-C18:0CoA) [cytosol]. Fatty-acid-CoA ligase (octadecanoate transport via vectoral Co-A coupling), encoded by WP_075639030.1.
- H2O + Stearoyl-CoA (n-C18:0CoA) -> CoA + H+ + Octadecanoate (n-C18:0) in the cytosol. Fatty-acid-CoA thioesterase (octadecanoate) (EC 3.1.2.2), encoded by WP_075641411.1.
- ATP [cytosol] + CoA [cytosol] + H+ [periplasm] + Octadecenoate (n-C18:1) [periplasm] -> AMP [cytosol] + H+ [cytosol] + Octadecenoyl-CoA (n-C18:1CoA) [cytosol] + Diphosphate [cytosol]. Fatty-acid-CoA ligase (octadecenoate transport via vectoral Co-A coupling), encoded by WP_075639030.1.
- H2O + Octadecenoyl-CoA (n-C18:1CoA) -> CoA + H+ + Octadecenoate (n-C18:1) in the cytosol. Fatty-acid-CoA thioesterase (octadecenoate), encoded by WP_075641411.1.
- ATP [cytosol] + CoA [cytosol] + H+ [periplasm] + Hexanoate (n-C6:0) [periplasm] -> AMP [cytosol] + H+ [cytosol] + Hexanoyl-CoA (n-C6:0CoA) [cytosol] + Diphosphate [cytosol]. Fatty-acid-CoA ligase (hexanoate transport via vectoral Co-A coupling), encoded by WP_075637549.1 or WP_075639030.1.
- H2O + Hexanoyl-CoA (n-C6:0CoA) -> CoA + H+ + Hexanoate (n-C6:0) in the cytosol. Fatty-acid-CoA thioesterase (hexanoate), encoded by WP_075641411.1.
- ATP [cytosol] + CoA [cytosol] + H+ [periplasm] + Octanoate (n-C8:0) [periplasm] -> AMP [cytosol] + H+ [cytosol] + Octanoyl-CoA (n-C8:0CoA) [cytosol] + Diphosphate [cytosol]. Fatty-acid-CoA ligase (octanoate transport via vectoral Co-A coupling), encoded by WP_075637549.1 or WP_075639030.1.
- H2O + Octanoyl-CoA (n-C8:0CoA) -> CoA + H+ + Octanoate (n-C8:0) in the cytosol. Fatty-acid-CoA thioesterase (octanoate), encoded by WP_075641411.1.
- Acetyl-CoA + D-Glucosamine 1-phosphate -> N-Acetyl-D-glucosamine 1-phosphate + CoA + H+ in the cytosol. Glucosamine-1-phosphate N-acetyltransferase (EC 2.3.1.157), encoded by WP_075640929.1.
- N-Acetyl-D-glucosamine 1-phosphate + H+ + UTP -> Diphosphate + UDP-N-acetyl-D-glucosamine in the cytosol. UDP-N-acetylglucosamine diphosphorylase (EC 2.7.7.23), encoded by WP_075640929.1.
- Phosphoenolpyruvate + UDP-N-acetyl-D-glucosamine -> Phosphate + UDP-N-acetyl-3-O-(1-carboxyvinyl)-D-glucosamine in the cytosol. UDP-N-acetylglucosamine 1-carboxyvinyltransferase (EC 2.5.1.7), encoded by WP_075638850.1 or WP_075639373.1.
- H+ + NADPH + UDP-N-acetyl-3-O-(1-carboxyvinyl)-D-glucosamine -> NADP+ + UDP-N-acetylmuramate in the cytosol. UDP-N-acetylenolpyruvoylglucosamine reductase (EC 1.3.1.98), encoded by WP_075640016.1.
- L-Alanine + ATP + UDP-N-acetylmuramate -> ADP + H+ + Phosphate + UDP-N-acetylmuramoyl-L-alanine in the cytosol. UDP-N-acetylmuramoyl-L-alanine synthetase (EC 6.3.2.8), encoded by WP_075640015.1.
- ATP + D-Glutamate + UDP-N-acetylmuramoyl-L-alanine -> ADP + H+ + Phosphate + UDP-N-acetylmuramoyl-L-alanyl-D-glutamate in the cytosol. UDP-N-acetylmuramoyl-L-alanyl-D-glutamate synthetase (EC 6.3.2.9), encoded by WP_075640012.1.
- Meso-2,6-Diaminoheptanedioate + ATP + UDP-N-acetylmuramoyl-L-alanyl-D-glutamate -> ADP + H+ + Phosphate + UDP-N-acetylmuramoyl-L-alanyl-D-gamma-glutamyl-meso-2,6-diaminopimelate in the cytosol. UDP-N-acetylmuramoyl-L-alanyl-D-glutamyl-meso-2,6-diaminopimelate synthetase (EC 6.3.2.13), encoded by WP_075640009.1.
- CTP + D-Glucose 1-phosphate + H+ <-> Diphosphate + CDP-glucose in the cytosol. Alpha-D-glucose cytidylyltransferase (EC 2.7.7.33), encoded by WP_075638975.1.
- CDP-glucose -> H2O + CDP-4-dehydro-6-deoxy-D-glucose in the cytosol. CDP glucose 4 6 dehydratase (EC 4.2.1.45), no gene assigned.
- H+ + NADH + CDP-4-dehydro-6-deoxy-D-glucose -> H2O + NAD+ + CDP-4-dehydro-3-6-dideoxy-D-glucose in the cytosol. CDP 4 dehydro 6 deoxyglucose reductase, no gene assigned.
- H+ + NADH + CDP-4-dehydro-3-6-dideoxy-D-glucose -> NAD+ + CDP-abequose in the cytosol. CDP abequose synthase, no gene assigned.
- DTTP + D-Glucose 1-phosphate + H+ -> DTDPglucose + Diphosphate in the cytosol. Glucose-1-phosphate thymidylyltransferase (EC 2.7.7.24), encoded by WP_075638975.1 or WP_075640440.1.
- DTDPglucose -> DTDP-4-dehydro-6-deoxy-D-glucose + H2O in the cytosol. DTDPglucose 4,6-dehydratase (EC 4.2.1.46), encoded by WP_075638408.1 or WP_075638974.1 or WP_075640438.1.
- DTDP-4-dehydro-6-deoxy-D-glucose -> DTDP-4-dehydro-6-deoxy-L-mannose in the cytosol. DTDP-4-dehydrorhamnose 3,5-epimerase (EC 5.1.3.13), encoded by WP_075638973.1 or WP_075640437.1.
- DTDP-4-dehydro-6-deoxy-L-mannose + H+ + NADPH -> DTDP-L-rhamnose + NADP+ in the cytosol. DTDP-4-dehydrorhamnose reductase (EC 1.1.1.133), encoded by WP_075640439.1.
- D-Glucose 1-phosphate + H+ + UTP -> Diphosphate + UDPglucose in the cytosol. UTP-glucose-1-phosphate uridylyltransferase (irreversible) (EC 2.7.7.9), encoded by WP_075639316.1 or WP_075639564.1.
- H2O + 2 NAD+ + UDPglucose -> 3 H+ + 2 NADH + UDP-D-glucuronate in the cytosol. UDPglucose 6-dehydrogenase (EC 1.1.1.22), encoded by WP_075637919.1 or WP_075640441.1.
- D-Fructose 6-phosphate + L-Glutamine -> D-Glucosamine 6-phosphate + L-Glutamate in the cytosol. Glutamine-fructose-6-phosphate transaminase (EC 2.6.1.16), encoded by WP_075640928.1.
- D-Glucosamine 1-phosphate <-> D-Glucosamine 6-phosphate in the cytosol. Phosphoglucosamine mutase (EC 5.4.2.10), encoded by WP_075639615.1.
- D-Glutamate <-> L-Glutamate in the cytosol. Glutamate racemase (EC 5.1.1.3), encoded by WP_075641110.1.
- Two linked disacharide pentapeptide murein units (uncrosslinked, middle of chain) -> D-Alanine + Two disacharide linked murein units, pentapeptide crosslinked tetrapeptide (A2pm->D-ala) (middle of chain) in the extracellular space. Murein crosslinking transpeptidase 1A:(A2pm->D-ala) (periplasm), encoded by WP_075641032.1.
- Three linked disacharide pentapeptide murein units (uncrosslinked, middle of chain) -> 2 D-Alanine + Three disacharide linked murein units (pentapeptide crosslinked tetrapeptide (A2pm->D-ala) tetrapeptide corsslinked tetrapeptide (A2pm->D-ala)) (middle of chain) in the extracellular space. Murein crosslinking transpeptidase 1A:(A2pm->D-ala) (periplasm), encoded by WP_075641032.1.
- H2O + 1D-myo-Inositol 1-phosphate -> Myo-Inositol + Phosphate in the cytosol. Myo-inositol 1-phosphatase (EC 3.1.3.25), encoded by WP_075638708.1 or WP_075639554.1 or WP_075639593.1 or WP_075641739.1.
- Acetyl-CoA + Undecaprenyl diphosphate galactose-rhamnose-mannose-abequose -> CoA + Undecaprenyl diphosphate galactose-rhamnose-mannose-abequose-acetyl in the cytosol. O-antigen Acetyl-Transferase, no gene assigned.
- H2O + Undecaprenyl diphosphate -> H+ + Phosphate + Undecaprenyl phosphate in the cytosol. Undecaprenyl-diphosphatase, encoded by WP_075638547.1 or WP_075639113.1.
- GDP-D-mannose + H2O -> GMP + 2 H+ + D-Mannose 1-phosphate in the cytosol. GDP-mannose phyrophosphatase (EC 3.6.1.21), encoded by WP_075640483.1.
- GDP + H+ + D-Mannose 1-phosphate -> GDP-D-mannose + Phosphate in the cytosol. Mannose-1-phosphate guanylyltransferase (GDP) (EC 2.7.7.22), encoded by WP_075639550.1.

Genes: WP_075639250.1, WP_075640966.1, WP_075641116.1, WP_075638340.1, WP_075640458.1, WP_075640792.1, WP_075641227.1, WP_075641340.1, WP_075639251.1, WP_075639462.1, WP_075640525.1, WP_075641076.1, WP_075640018.1, WP_075638643.1, WP_075639252.1, WP_075641852.1, WP_075641853.1, WP_075641411.1, WP_075639374.1, WP_075637549.1, WP_075639030.1, WP_075640929.1, WP_075638975.1, WP_075640440.1, WP_075639316.1, WP_075639564.1, WP_075640483.1, WP_075640928.1, WP_075641110.1, WP_075639550.1, WP_075641032.1, WP_075638708.1, WP_075639554.1, WP_075639593.1, WP_075641739.1, WP_075640011.1, WP_075639615.1, WP_075638973.1, WP_075640437.1, WP_075640439.1, WP_075638408.1, WP_075638974.1, WP_075640438.1, WP_075640009.1, WP_075638850.1, WP_075639373.1, WP_075640014.1, WP_075640012.1, WP_075640015.1, WP_075640016.1, WP_075638547.1, WP_075639113.1, WP_075637919.1, WP_075640441.1, WP_075640010.1